Organism: Rattus norvegicus (translated from human by orthology)
Evidence: text mining, prediction, high-throughput screens or automatic expansion of pathway diagrams; not curated as such by hand

Text-mined or predicted regulation:
- E2f4 regulates transcription of [this gene product] [ENCODE-proximal, HTRIdb, PAZAR, DoRothEA confidence D; PMID 17531812]
- Transcription factors without a cited paper, each regulates transcription of [this gene product]: A0A0G2JSI8, A0A8I5ZMQ8, A6IHU9, Ets1, Fos, Foxa1 [PAZAR, DoRothEA confidence D]; A6IQQ6, Atf4, Epas1, Irf9, Zfp318 [ReMap, DoRothEA confidence D]; Bdp1, Cebpb, Ep300, Gtf2b, Hsf1, Polr3a, Tbp, Yy1 [ENCODE-proximal]; Hnf4a [ENCODE-proximal, HOCOMOCO, PAZAR, DoRothEA confidence C]

Target: Knl1
Identifier: D3Z896